7,8-dihydroneopterin triphosphate biosynthesis in Amycolatopsis acidicola

Class: Cofactor biosynthesis. Proteins placed by automatic annotation (unreviewed entries).

Sub-pathway: 7,8-dihydroneopterin triphosphate from GTP
Step 1 of 1: GTP cyclohydrolase I (EC 3.5.4.16). Genes: folE (FPZ12_035745, A0A5N0UQS5)
  GTP + H2O = 7,8-dihydroneopterin 3'-triphosphate + formate + H(+) [RHEA:17473]
